UDP-D-apiose biosynthesis

Organism: Aegilops tauschii
Source: Plant Reactome R-ATA-5654894; GO: UDP-D-apiose biosynthetic process (GO:0033352)

Inferred computationally, by protein orthology, from the curated rice pathway; names of forms and residue numbers follow that pathway's proteins.

Part of: Carbohydrate metabolism

Steps:

Reaction 1: UDP-?-D-glucuronate [cytosol]->UDP-alpha-D-apiose [cytosol]
Equation: UDP-?-D-glucuronate + H+ → UDP-alpha-D-apiose + CO2
Compartment: cytosol
Enzyme or catalyst: AET3Gv21221200, catalytic activity
Where:
  UDP-?-D-glucuronate = UDP-alpha-D-glucuronate(3-)

Participating genes (1): AET3Gv21221200